Arachidonic acid metabolism in Homo sapiens (part 4 of 7)
Subsystem of ecHumanGEM (ecModels, model), a genome-scale metabolic model of Homo sapiens. It holds 1566 reactions and 108 genes.

680. (No14) (HMR_1068No14)
   4.6296e-05 prot_O14975 + pmet_HMR_1068 -> 12,13-epoxy-(6Z,9Z)-octadecadienoic acid + acetyl-CoA + AMP + H2O2 + NADH + PPi  (cytosol)
   Genes: SLC27A2

681. (No15) (HMR_1068No15)
   4.6296e-05 prot_Q5K4L6 + pmet_HMR_1068 -> 12,13-epoxy-(6Z,9Z)-octadecadienoic acid + acetyl-CoA + AMP + H2O2 + NADH + PPi  (cytosol)
   Genes: SLC27A3

682. (No16) (HMR_1068No16)
   4.6296e-05 prot_Q4L235 + pmet_HMR_1068 -> 12,13-epoxy-(6Z,9Z)-octadecadienoic acid + acetyl-CoA + AMP + H2O2 + NADH + PPi  (cytosol)
   Genes: AASDH

683. (No17) (HMR_1068No17)
   8.0051e-05 prot_Q15067 + pmet_HMR_1068 -> 12,13-epoxy-(6Z,9Z)-octadecadienoic acid + acetyl-CoA + AMP + H2O2 + NADH + PPi  (cytosol)
   Genes: ACOX1

684. (No18) (HMR_1068No18)
   4.6296e-05 prot_Q96CM8 + pmet_HMR_1068 -> 12,13-epoxy-(6Z,9Z)-octadecadienoic acid + acetyl-CoA + AMP + H2O2 + NADH + PPi  (cytosol)
   Genes: ACSF2

685. (No19) (HMR_1068No19)
   4.6296e-05 prot_Q6P1M0 + pmet_HMR_1068 -> 12,13-epoxy-(6Z,9Z)-octadecadienoic acid + acetyl-CoA + AMP + H2O2 + NADH + PPi  (cytosol)
   Genes: SLC27A4

686. (No20) (HMR_1068No20)
   1.8769e-05 prot_P42765 + pmet_HMR_1068 -> 12,13-epoxy-(6Z,9Z)-octadecadienoic acid + acetyl-CoA + AMP + H2O2 + NADH + PPi  (cytosol)
   Genes: ACAA2

687. (No21) (HMR_1068No21)
   4.6296e-05 prot_Q4G176 + pmet_HMR_1068 -> 12,13-epoxy-(6Z,9Z)-octadecadienoic acid + acetyl-CoA + AMP + H2O2 + NADH + PPi  (cytosol)
   Genes: ACSF3

688. (No22) (HMR_1068No22)
   1.5964e-07 prot_Q8N9L9 + pmet_HMR_1068 -> 12,13-epoxy-(6Z,9Z)-octadecadienoic acid + acetyl-CoA + AMP + H2O2 + NADH + PPi  (cytosol)
   Genes: ACOT4

689. (No23) (HMR_1068No23)
   1.5964e-07 prot_Q86TX2 + pmet_HMR_1068 -> 12,13-epoxy-(6Z,9Z)-octadecadienoic acid + acetyl-CoA + AMP + H2O2 + NADH + PPi  (cytosol)
   Genes: ACOT1

690. (No24) (HMR_1068No24)
   4.5612e-06 prot_Q9UHK6 + pmet_HMR_1068 -> 12,13-epoxy-(6Z,9Z)-octadecadienoic acid + acetyl-CoA + AMP + H2O2 + NADH + PPi  (cytosol)
   Genes: AMACR

691. (No2) (HMR_0954No2)
   0.00010808 prot_P10635 + pmet_HMR_0954 -> 14,15-EET + H2O + NADP+  (cytosol)
   Genes: CYP2D6

692. (No3) (HMR_0954No3)
   0.00010808 prot_P20815 + pmet_HMR_0954 -> 14,15-EET + H2O + NADP+  (cytosol)
   Genes: CYP3A5

693. (No4) (HMR_0954No4)
   0.00010808 prot_P33260 + pmet_HMR_0954 -> 14,15-EET + H2O + NADP+  (cytosol)
   Genes: CYP2C18

694. (No5) (HMR_0954No5)
   1.177e-05 prot_P05181 + pmet_HMR_0954 -> 14,15-EET + H2O + NADP+  (cytosol)
   Genes: CYP2E1

695. (No6) (HMR_0954No6)
   0.00010808 prot_P51589 + pmet_HMR_0954 -> 14,15-EET + H2O + NADP+  (cytosol)
   Genes: CYP2J2

696. (No7) (HMR_0954No7)
   0.00010808 prot_P11511 + pmet_HMR_0954 -> 14,15-EET + H2O + NADP+  (cytosol)
   Genes: CYP19A1

697. (No8) (HMR_0954No8)
   0.00010808 prot_Q16678 + pmet_HMR_0954 -> 14,15-EET + H2O + NADP+  (cytosol)
   Genes: CYP1B1

698. (No9) (HMR_0954No9)
   1.177e-05 prot_P11712 + pmet_HMR_0954 -> 14,15-EET + H2O + NADP+  (cytosol)
   Genes: CYP2C9

699. (No10) (HMR_0954No10)
   0.00010808 prot_P10632 + pmet_HMR_0954 -> 14,15-EET + H2O + NADP+  (cytosol)
   Genes: CYP2C8

700. (No11) (HMR_0954No11)
   0.00010808 prot_P04798 + pmet_HMR_0954 -> 14,15-EET + H2O + NADP+  (cytosol)
   Genes: CYP1A1

701. (No12) (HMR_0954No12)
   0.00010808 prot_P05177 + pmet_HMR_0954 -> 14,15-EET + H2O + NADP+  (cytosol)
   Genes: CYP1A2

702. (No13) (HMR_0954No13)
   0.00010808 prot_P13584 + pmet_HMR_0954 -> 14,15-EET + H2O + NADP+  (cytosol)
   Genes: CYP4B1

703. (No14) (HMR_0954No14)
   0.00010808 prot_Q7Z449 + pmet_HMR_0954 -> 14,15-EET + H2O + NADP+  (cytosol)
   Genes: CYP2U1

704. (No15) (HMR_0954No15)
   0.0022222 prot_P08684 + pmet_HMR_0954 -> 14,15-EET + H2O + NADP+  (cytosol)
   Genes: CYP3A4

705. (No16) (HMR_0954No16)
   0.00010808 prot_P24462 + pmet_HMR_0954 -> 14,15-EET + H2O + NADP+  (cytosol)
   Genes: CYP3A7

706. (No17) (HMR_0954No17)
   1.177e-05 prot_P33261 + pmet_HMR_0954 -> 14,15-EET + H2O + NADP+  (cytosol)
   Genes: CYP2C19

707. (No18) (HMR_0954No18)
   0.00010808 prot_Q96SQ9 + pmet_HMR_0954 -> 14,15-EET + H2O + NADP+  (cytosol)
   Genes: CYP2S1

708. (No19) (HMR_0954No19)
   0.0006065 prot_Q9HBI6 + pmet_HMR_0954 -> 14,15-EET + H2O + NADP+  (cytosol)
   Genes: CYP4F11

709. (No20) (HMR_0954No20)
   0.00010808 prot_Q86W10 + pmet_HMR_0954 -> 14,15-EET + H2O + NADP+  (cytosol)
   Genes: CYP4Z1

710. (No21) (HMR_0954No21)
   0.00010808 prot_Q9HCS2 + pmet_HMR_0954 -> 14,15-EET + H2O + NADP+  (cytosol)
   Genes: CYP4F12

711. (No22) (HMR_0954No22)
   0.00010808 prot_Q8N118 + pmet_HMR_0954 -> 14,15-EET + H2O + NADP+  (cytosol)
   Genes: CYP4X1

712. (No23) (HMR_0954No23)
   0.00010808 prot_P98187 + pmet_HMR_0954 -> 14,15-EET + H2O + NADP+  (cytosol)
   Genes: CYP4F8

713. (No24) (HMR_0954No24)
   1.177e-05 prot_P20813 + pmet_HMR_0954 -> 14,15-EET + H2O + NADP+  (cytosol)
   Genes: CYP2B6

714. (No25) (HMR_0954No25)
   0.00010808 prot_P24903 + pmet_HMR_0954 -> 14,15-EET + H2O + NADP+  (cytosol)
   Genes: CYP2F1

715. (No26) (HMR_0954No26)
   0.00010808 prot_Q16696 + pmet_HMR_0954 -> 14,15-EET + H2O + NADP+  (cytosol)
   Genes: CYP2A13

716. (No27) (HMR_0954No27)
   0.00010808 prot_P20853 + pmet_HMR_0954 -> 14,15-EET + H2O + NADP+  (cytosol)
   Genes: CYP2A7

717. (No28) (HMR_0954No28)
   1.177e-05 prot_P11509 + pmet_HMR_0954 -> 14,15-EET + H2O + NADP+  (cytosol)
   Genes: CYP2A6

718. (arm) (arm_HMR_0955)
   arachidonate + FADH2 + O2 -> pmet_HMR_0955  (cytosol)
   Genes: CYP3A43 or CYP2D6 or CYP3A5 or CYP2C18 or CYP2E1 or CYP2J2 or CYP19A1 or CYP1B1 or CYP2C9 or CYP2C8 or CYP1A1 or CYP1A2 or CYP4B1 or CYP2U1 or CYP3A4 or CYP3A7 or CYP2C19 or CYP2S1 or CYP4F11 or CYP4Z1 or CYP4F12 or CYP4X1 or CYP4F8 or CYP2B6 or CYP2F1 or CYP2A13 or CYP2A7 or CYP2A6 or CYP3A7-CYP3A51P

719. (No1) (HMR_0955No1)
   2.1701e-06 prot_Q9HB55 + pmet_HMR_0955 -> 14,15-EET + FAD + H2O  (cytosol)
   Genes: CYP3A43

720. (No2) (HMR_0955No2)
   2.1701e-06 prot_P10635 + pmet_HMR_0955 -> 14,15-EET + FAD + H2O  (cytosol)
   Genes: CYP2D6

721. (No3) (HMR_0955No3)
   2.1701e-06 prot_P20815 + pmet_HMR_0955 -> 14,15-EET + FAD + H2O  (cytosol)
   Genes: CYP3A5

722. (No4) (HMR_0955No4)
   2.1701e-06 prot_P33260 + pmet_HMR_0955 -> 14,15-EET + FAD + H2O  (cytosol)
   Genes: CYP2C18

723. (No5) (HMR_0955No5)
   6.5669e-06 prot_P05181 + pmet_HMR_0955 -> 14,15-EET + FAD + H2O  (cytosol)
   Genes: CYP2E1

724. (No6) (HMR_0955No6)
   2.1701e-06 prot_P51589 + pmet_HMR_0955 -> 14,15-EET + FAD + H2O  (cytosol)
   Genes: CYP2J2

725. (No7) (HMR_0955No7)
   2.1701e-06 prot_P11511 + pmet_HMR_0955 -> 14,15-EET + FAD + H2O  (cytosol)
   Genes: CYP19A1

726. (No8) (HMR_0955No8)
   2.1701e-06 prot_Q16678 + pmet_HMR_0955 -> 14,15-EET + FAD + H2O  (cytosol)
   Genes: CYP1B1

727. (No9) (HMR_0955No9)
   6.5669e-06 prot_P11712 + pmet_HMR_0955 -> 14,15-EET + FAD + H2O  (cytosol)
   Genes: CYP2C9

728. (No10) (HMR_0955No10)
   2.1701e-06 prot_P10632 + pmet_HMR_0955 -> 14,15-EET + FAD + H2O  (cytosol)
   Genes: CYP2C8

729. (No11) (HMR_0955No11)
   2.1701e-06 prot_P04798 + pmet_HMR_0955 -> 14,15-EET + FAD + H2O  (cytosol)
   Genes: CYP1A1

730. (No12) (HMR_0955No12)
   2.1701e-06 prot_P05177 + pmet_HMR_0955 -> 14,15-EET + FAD + H2O  (cytosol)
   Genes: CYP1A2

731. (No13) (HMR_0955No13)
   2.1701e-06 prot_P13584 + pmet_HMR_0955 -> 14,15-EET + FAD + H2O  (cytosol)
   Genes: CYP4B1

732. (No14) (HMR_0955No14)
   2.1701e-06 prot_Q7Z449 + pmet_HMR_0955 -> 14,15-EET + FAD + H2O  (cytosol)
   Genes: CYP2U1

733. (No15) (HMR_0955No15)
   2.1701e-06 prot_P08684 + pmet_HMR_0955 -> 14,15-EET + FAD + H2O  (cytosol)
   Genes: CYP3A4

734. (No16) (HMR_0955No16)
   2.1701e-06 prot_P24462 + pmet_HMR_0955 -> 14,15-EET + FAD + H2O  (cytosol)
   Genes: CYP3A7

735. (No17) (HMR_0955No17)
   6.5669e-06 prot_P33261 + pmet_HMR_0955 -> 14,15-EET + FAD + H2O  (cytosol)
   Genes: CYP2C19

736. (No18) (HMR_0955No18)
   2.1701e-06 prot_Q96SQ9 + pmet_HMR_0955 -> 14,15-EET + FAD + H2O  (cytosol)
   Genes: CYP2S1

737. (No19) (HMR_0955No19)
   6.5669e-06 prot_Q9HBI6 + pmet_HMR_0955 -> 14,15-EET + FAD + H2O  (cytosol)
   Genes: CYP4F11

738. (No20) (HMR_0955No20)
   2.1701e-06 prot_Q86W10 + pmet_HMR_0955 -> 14,15-EET + FAD + H2O  (cytosol)
   Genes: CYP4Z1

739. (No21) (HMR_0955No21)
   2.1701e-06 prot_Q9HCS2 + pmet_HMR_0955 -> 14,15-EET + FAD + H2O  (cytosol)
   Genes: CYP4F12

740. (No22) (HMR_0955No22)
   2.1701e-06 prot_Q8N118 + pmet_HMR_0955 -> 14,15-EET + FAD + H2O  (cytosol)
   Genes: CYP4X1

741. (No23) (HMR_0955No23)
   2.1701e-06 prot_P98187 + pmet_HMR_0955 -> 14,15-EET + FAD + H2O  (cytosol)
   Genes: CYP4F8

742. (No24) (HMR_0955No24)
   6.5669e-06 prot_P20813 + pmet_HMR_0955 -> 14,15-EET + FAD + H2O  (cytosol)
   Genes: CYP2B6

743. (No25) (HMR_0955No25)
   2.1701e-06 prot_P24903 + pmet_HMR_0955 -> 14,15-EET + FAD + H2O  (cytosol)
   Genes: CYP2F1

744. (No26) (HMR_0955No26)
   2.1701e-06 prot_Q16696 + pmet_HMR_0955 -> 14,15-EET + FAD + H2O  (cytosol)
   Genes: CYP2A13

745. (No27) (HMR_0955No27)
   2.1701e-06 prot_P20853 + pmet_HMR_0955 -> 14,15-EET + FAD + H2O  (cytosol)
   Genes: CYP2A7

746. (No28) (HMR_0955No28)
   6.5669e-06 prot_P11509 + pmet_HMR_0955 -> 14,15-EET + FAD + H2O  (cytosol)
   Genes: CYP2A6

747. (arm) (arm_HMR_0956)
   arachidonate + FADH2 + O2 -> pmet_HMR_0956  (endoplasmic reticulum)
   Genes: CYP3A43 or CYP2D6 or CYP3A5 or CYP2C18 or CYP2E1 or CYP2J2 or CYP19A1 or CYP1B1 or CYP2C9 or CYP2C8 or CYP1A1 or CYP1A2 or CYP4B1 or CYP2U1 or CYP3A4 or CYP3A7 or CYP2C19 or CYP2S1 or CYP4F11 or CYP4Z1 or CYP4F12 or CYP4X1 or CYP4F8 or CYP2B6 or CYP2F1 or CYP2A13 or CYP2A7 or CYP2A6 or CYP3A7-CYP3A51P

748. (No1) (HMR_0956No1)
   2.1701e-06 prot_Q9HB55 [cytosol] + pmet_HMR_0956 [endoplasmic reticulum] -> 14,15-EET [endoplasmic reticulum] + FAD [endoplasmic reticulum] + H2O [endoplasmic reticulum]
   Genes: CYP3A43

749. (No2) (HMR_0956No2)
   2.1701e-06 prot_P10635 [cytosol] + pmet_HMR_0956 [endoplasmic reticulum] -> 14,15-EET [endoplasmic reticulum] + FAD [endoplasmic reticulum] + H2O [endoplasmic reticulum]
   Genes: CYP2D6

750. (No3) (HMR_0956No3)
   2.1701e-06 prot_P20815 [cytosol] + pmet_HMR_0956 [endoplasmic reticulum] -> 14,15-EET [endoplasmic reticulum] + FAD [endoplasmic reticulum] + H2O [endoplasmic reticulum]
   Genes: CYP3A5

751. (No4) (HMR_0956No4)
   2.1701e-06 prot_P33260 [cytosol] + pmet_HMR_0956 [endoplasmic reticulum] -> 14,15-EET [endoplasmic reticulum] + FAD [endoplasmic reticulum] + H2O [endoplasmic reticulum]
   Genes: CYP2C18

752. (No5) (HMR_0956No5)
   6.5669e-06 prot_P05181 [cytosol] + pmet_HMR_0956 [endoplasmic reticulum] -> 14,15-EET [endoplasmic reticulum] + FAD [endoplasmic reticulum] + H2O [endoplasmic reticulum]
   Genes: CYP2E1

753. (No6) (HMR_0956No6)
   2.1701e-06 prot_P51589 [cytosol] + pmet_HMR_0956 [endoplasmic reticulum] -> 14,15-EET [endoplasmic reticulum] + FAD [endoplasmic reticulum] + H2O [endoplasmic reticulum]
   Genes: CYP2J2

754. (No7) (HMR_0956No7)
   2.1701e-06 prot_P11511 [cytosol] + pmet_HMR_0956 [endoplasmic reticulum] -> 14,15-EET [endoplasmic reticulum] + FAD [endoplasmic reticulum] + H2O [endoplasmic reticulum]
   Genes: CYP19A1

755. (No8) (HMR_0956No8)
   2.1701e-06 prot_Q16678 [cytosol] + pmet_HMR_0956 [endoplasmic reticulum] -> 14,15-EET [endoplasmic reticulum] + FAD [endoplasmic reticulum] + H2O [endoplasmic reticulum]
   Genes: CYP1B1

756. (No9) (HMR_0956No9)
   6.5669e-06 prot_P11712 [cytosol] + pmet_HMR_0956 [endoplasmic reticulum] -> 14,15-EET [endoplasmic reticulum] + FAD [endoplasmic reticulum] + H2O [endoplasmic reticulum]
   Genes: CYP2C9

757. (No10) (HMR_0956No10)
   2.1701e-06 prot_P10632 [cytosol] + pmet_HMR_0956 [endoplasmic reticulum] -> 14,15-EET [endoplasmic reticulum] + FAD [endoplasmic reticulum] + H2O [endoplasmic reticulum]
   Genes: CYP2C8

758. (No11) (HMR_0956No11)
   2.1701e-06 prot_P04798 [cytosol] + pmet_HMR_0956 [endoplasmic reticulum] -> 14,15-EET [endoplasmic reticulum] + FAD [endoplasmic reticulum] + H2O [endoplasmic reticulum]
   Genes: CYP1A1

759. (No12) (HMR_0956No12)
   2.1701e-06 prot_P05177 [cytosol] + pmet_HMR_0956 [endoplasmic reticulum] -> 14,15-EET [endoplasmic reticulum] + FAD [endoplasmic reticulum] + H2O [endoplasmic reticulum]
   Genes: CYP1A2

760. (No13) (HMR_0956No13)
   2.1701e-06 prot_P13584 [cytosol] + pmet_HMR_0956 [endoplasmic reticulum] -> 14,15-EET [endoplasmic reticulum] + FAD [endoplasmic reticulum] + H2O [endoplasmic reticulum]
   Genes: CYP4B1

761. (No14) (HMR_0956No14)
   2.1701e-06 prot_Q7Z449 [cytosol] + pmet_HMR_0956 [endoplasmic reticulum] -> 14,15-EET [endoplasmic reticulum] + FAD [endoplasmic reticulum] + H2O [endoplasmic reticulum]
   Genes: CYP2U1

762. (No15) (HMR_0956No15)
   2.1701e-06 prot_P08684 [cytosol] + pmet_HMR_0956 [endoplasmic reticulum] -> 14,15-EET [endoplasmic reticulum] + FAD [endoplasmic reticulum] + H2O [endoplasmic reticulum]
   Genes: CYP3A4

763. (No16) (HMR_0956No16)
   2.1701e-06 prot_P24462 [cytosol] + pmet_HMR_0956 [endoplasmic reticulum] -> 14,15-EET [endoplasmic reticulum] + FAD [endoplasmic reticulum] + H2O [endoplasmic reticulum]
   Genes: CYP3A7

764. (No17) (HMR_0956No17)
   6.5669e-06 prot_P33261 [cytosol] + pmet_HMR_0956 [endoplasmic reticulum] -> 14,15-EET [endoplasmic reticulum] + FAD [endoplasmic reticulum] + H2O [endoplasmic reticulum]
   Genes: CYP2C19

765. (No18) (HMR_0956No18)
   2.1701e-06 prot_Q96SQ9 [cytosol] + pmet_HMR_0956 [endoplasmic reticulum] -> 14,15-EET [endoplasmic reticulum] + FAD [endoplasmic reticulum] + H2O [endoplasmic reticulum]
   Genes: CYP2S1

766. (No19) (HMR_0956No19)
   6.5669e-06 prot_Q9HBI6 [cytosol] + pmet_HMR_0956 [endoplasmic reticulum] -> 14,15-EET [endoplasmic reticulum] + FAD [endoplasmic reticulum] + H2O [endoplasmic reticulum]
   Genes: CYP4F11

767. (No20) (HMR_0956No20)
   2.1701e-06 prot_Q86W10 [cytosol] + pmet_HMR_0956 [endoplasmic reticulum] -> 14,15-EET [endoplasmic reticulum] + FAD [endoplasmic reticulum] + H2O [endoplasmic reticulum]
   Genes: CYP4Z1

768. (No21) (HMR_0956No21)
   2.1701e-06 prot_Q9HCS2 [cytosol] + pmet_HMR_0956 [endoplasmic reticulum] -> 14,15-EET [endoplasmic reticulum] + FAD [endoplasmic reticulum] + H2O [endoplasmic reticulum]
   Genes: CYP4F12

769. (No22) (HMR_0956No22)
   2.1701e-06 prot_Q8N118 [cytosol] + pmet_HMR_0956 [endoplasmic reticulum] -> 14,15-EET [endoplasmic reticulum] + FAD [endoplasmic reticulum] + H2O [endoplasmic reticulum]
   Genes: CYP4X1

770. (No23) (HMR_0956No23)
   2.1701e-06 prot_P98187 [cytosol] + pmet_HMR_0956 [endoplasmic reticulum] -> 14,15-EET [endoplasmic reticulum] + FAD [endoplasmic reticulum] + H2O [endoplasmic reticulum]
   Genes: CYP4F8

771. (No24) (HMR_0956No24)
   6.5669e-06 prot_P20813 [cytosol] + pmet_HMR_0956 [endoplasmic reticulum] -> 14,15-EET [endoplasmic reticulum] + FAD [endoplasmic reticulum] + H2O [endoplasmic reticulum]
   Genes: CYP2B6

772. (No25) (HMR_0956No25)
   2.1701e-06 prot_P24903 [cytosol] + pmet_HMR_0956 [endoplasmic reticulum] -> 14,15-EET [endoplasmic reticulum] + FAD [endoplasmic reticulum] + H2O [endoplasmic reticulum]
   Genes: CYP2F1

773. (No26) (HMR_0956No26)
   2.1701e-06 prot_Q16696 [cytosol] + pmet_HMR_0956 [endoplasmic reticulum] -> 14,15-EET [endoplasmic reticulum] + FAD [endoplasmic reticulum] + H2O [endoplasmic reticulum]
   Genes: CYP2A13

774. (No27) (HMR_0956No27)
   2.1701e-06 prot_P20853 [cytosol] + pmet_HMR_0956 [endoplasmic reticulum] -> 14,15-EET [endoplasmic reticulum] + FAD [endoplasmic reticulum] + H2O [endoplasmic reticulum]
   Genes: CYP2A7

775. (No28) (HMR_0956No28)
   6.5669e-06 prot_P11509 [cytosol] + pmet_HMR_0956 [endoplasmic reticulum] -> 14,15-EET [endoplasmic reticulum] + FAD [endoplasmic reticulum] + H2O [endoplasmic reticulum]
   Genes: CYP2A6

776. (No1) (HMR_0958No1)
   arachidonate + O2 + 6.0386e-06 prot_P09917 -> 5(S)-HPETE  (cytosol)
   Genes: ALOX5

777. (No1) (HMR_0959No1)
   5(S)-HPETE + 4.32e-06 prot_P09917 -> H2O + leukotriene A4  (cytosol)
   Genes: ALOX5

778. (arm) (arm_HMR_0960)
   5(S)-HPETE + 2 GSH -> pmet_HMR_0960  (cytosol)
   Genes: GPX7 or PRDX6 or GPX8 or GPX4 or GPX2 or GPX6 or GPX3 or GPX5 or GPX1

779. (No1) (HMR_0960No1)
   1.3607e-06 prot_Q96SL4 + pmet_HMR_0960 -> 5(S)-HETE + GSSG + H2O  (cytosol)
   Genes: GPX7

780. (No1) (HMR_0961No1)
   5(S)-HETE + 2 H+ + O2 + 2.1204e-05 prot_P18054 -> H2O + leukotriene B4  (cytosol)
   Genes: ALOX12

781. Leukotriene-B4 20-Monooxygenase (RE3514C), EC 1.14.13.30
   H+ + leukotriene B4 + NADPH + O2 -> 5,12,20-TriHETE + H2O + NADP+  (cytosol)

782. Carbonyl Reductase (NADPH) (arm) (arm_RE3470C)
   leukotriene B4 + NADP+ -> pmet_RE3470C  (cytosol)
   Genes: CBR1 or CBR3

783. Carbonyl Reductase (NADPH) (No1) (RE3470CNo1)
   1.1292e-06 prot_P16152 + pmet_RE3470C -> 5-oxo-12-HETE + H+ + NADPH  (cytosol)
   Genes: CBR1

784. HMR 0979 (HMR_0979)
   5-oxo-12-HETE -> 5-oxo-6-trans-LTB4  (cytosol)

785. (reversible) (HMR_0979_REV)
   5-oxo-6-trans-LTB4 -> 5-oxo-12-HETE  (cytosol)

786. (reversible) (arm) (arm_HMR_0980_REV)
   5-oxo-12-HETE + H+ + NADPH -> pmet_HMR_0980_REV  (cytosol)
   Genes: DHRS4 or CBR1 or CBR3

787. (reversible) (No1) (HMR_0980_REVNo1)
   1.5518e-06 prot_Q9BTZ2 + pmet_HMR_0980_REV -> 5,12-DiHETE + NADP+  (cytosol)
   Genes: DHRS4

788. (arm) (arm_HMR_0980)
   5,12-DiHETE + NADP+ -> pmet_HMR_0980  (cytosol)
   Genes: DHRS4 or CBR1 or CBR3

789. (No1) (HMR_0980No1)
   1.1292e-06 prot_Q9BTZ2 + pmet_HMR_0980 -> 5-oxo-12-HETE + H+ + NADPH  (cytosol)
   Genes: DHRS4

790. Carbonyl Reductase (NADPH) (reversible) (arm) (arm_RE3470C_REV)
   5-oxo-12-HETE + H+ + NADPH -> pmet_RE3470C_REV  (cytosol)
   Genes: CBR1 or CBR3

791. Carbonyl Reductase (NADPH) (reversible) (No1) (RE3470C_REVNo1)
   1.5518e-06 prot_P16152 + pmet_RE3470C_REV -> leukotriene B4 + NADP+  (cytosol)
   Genes: CBR1

792. Carbonyl Reductase (NADPH) (reversible) (No2) (RE3470C_REVNo2)
   1.5518e-06 prot_O75828 + pmet_RE3470C_REV -> leukotriene B4 + NADP+  (cytosol)
   Genes: CBR3

793. (No2) (HMR_0980No2)
   1.1292e-06 prot_P16152 + pmet_HMR_0980 -> 5-oxo-12-HETE + H+ + NADPH  (cytosol)
   Genes: CBR1

794. (No3) (HMR_0980No3)
   1.1292e-06 prot_O75828 + pmet_HMR_0980 -> 5-oxo-12-HETE + H+ + NADPH  (cytosol)
   Genes: CBR3

795. (arm) (arm_HMR_0981)
   5,12-DiHETE + H+ + NADPH + O2 -> pmet_HMR_0981  (cytosol)
   Genes: CYP4F11 or CYP4F22 or CYP4F2 or CYP4F8 or CYP4F3

796. (No1) (HMR_0981No1)
   0.0006065 prot_Q9HBI6 + pmet_HMR_0981 -> 5,12,20-TriHETE + H2O + NADP+  (cytosol)
   Genes: CYP4F11

797. (No2) (HMR_0981No2)
   0.00010808 prot_Q6NT55 + pmet_HMR_0981 -> 5,12,20-TriHETE + H2O + NADP+  (cytosol)
   Genes: CYP4F22

798. (No3) (HMR_0981No3)
   0.0006065 prot_P78329 + pmet_HMR_0981 -> 5,12,20-TriHETE + H2O + NADP+  (cytosol)
   Genes: CYP4F2

799. (No4) (HMR_0981No4)
   0.00010808 prot_P98187 + pmet_HMR_0981 -> 5,12,20-TriHETE + H2O + NADP+  (cytosol)
   Genes: CYP4F8

800. (No5) (HMR_0981No5)
   1.177e-05 prot_Q08477 + pmet_HMR_0981 -> 5,12,20-TriHETE + H2O + NADP+  (cytosol)
   Genes: CYP4F3

801. (reversible) (No2) (HMR_0980_REVNo2)
   1.5518e-06 prot_P16152 + pmet_HMR_0980_REV -> 5,12-DiHETE + NADP+  (cytosol)
   Genes: CBR1

802. (reversible) (No3) (HMR_0980_REVNo3)
   1.5518e-06 prot_O75828 + pmet_HMR_0980_REV -> 5,12-DiHETE + NADP+  (cytosol)
   Genes: CBR3

803. Carbonyl Reductase (NADPH) (No2) (RE3470CNo2)
   1.1292e-06 prot_O75828 + pmet_RE3470C -> 5-oxo-12-HETE + H+ + NADPH  (cytosol)
   Genes: CBR3

804. (arm) (arm_HMR_0969)
   5(S)-HETE + H+ + NADPH + O2 -> pmet_HMR_0969  (cytosol)
   Genes: CYP4F11 or CYP4F22 or CYP4F2 or CYP4F8 or CYP4F3

805. (No1) (HMR_0969No1)
   0.0006065 prot_Q9HBI6 + pmet_HMR_0969 -> 20-hydroxy-5S-HETE + H2O + NADP+  (cytosol)
   Genes: CYP4F11

806. (No2) (HMR_0969No2)
   0.00010808 prot_Q6NT55 + pmet_HMR_0969 -> 20-hydroxy-5S-HETE + H2O + NADP+  (cytosol)
   Genes: CYP4F22

807. (No3) (HMR_0969No3)
   0.0006065 prot_P78329 + pmet_HMR_0969 -> 20-hydroxy-5S-HETE + H2O + NADP+  (cytosol)
   Genes: CYP4F2

808. (No4) (HMR_0969No4)
   0.00010808 prot_P98187 + pmet_HMR_0969 -> 20-hydroxy-5S-HETE + H2O + NADP+  (cytosol)
   Genes: CYP4F8

809. (No5) (HMR_0969No5)
   1.177e-05 prot_Q08477 + pmet_HMR_0969 -> 20-hydroxy-5S-HETE + H2O + NADP+  (cytosol)
   Genes: CYP4F3

810. (No1) (HMR_0971No1)
   5(S)-HETE + 2 H+ + O2 + 2.1204e-05 prot_P09917 -> 5,15-DiHETE + H2O  (cytosol)
   Genes: ALOX5

811. (arm) (arm_HMR_0973)
   5(S)-HETE + NADP+ -> pmet_HMR_0973  (cytosol)
   Genes: DHRS4 or CBR1 or CBR3

812. (No1) (HMR_0973No1)
   1.1292e-06 prot_Q9BTZ2 + pmet_HMR_0973 -> 5-oxo-ETE + H+ + NADPH  (cytosol)
   Genes: DHRS4

813. (No1) (HMR_0976No1)
   5-oxo-ETE + 2 H+ + O2 + 2.1204e-05 prot_P18054 -> 5-oxo-12-HETE + H2O  (cytosol)
   Genes: ALOX12

814. Arachidonate 12-Lipoxygenase (No1) (RE3526CNo1)
   2 5-oxo-ETE + O2 + 2.1204e-05 prot_P18054 -> 2 5-oxo-12-HETE  (cytosol)
   Genes: ALOX12

815. (reversible) (arm) (arm_HMR_0973_REV)
   5-oxo-ETE + H+ + NADPH -> pmet_HMR_0973_REV  (cytosol)
   Genes: DHRS4 or CBR1 or CBR3

816. (reversible) (No1) (HMR_0973_REVNo1)
   1.5518e-06 prot_Q9BTZ2 + pmet_HMR_0973_REV -> 5(S)-HETE + NADP+  (cytosol)
   Genes: DHRS4

817. (reversible) (No2) (HMR_0973_REVNo2)
   1.5518e-06 prot_P16152 + pmet_HMR_0973_REV -> 5(S)-HETE + NADP+  (cytosol)
   Genes: CBR1

818. (reversible) (No3) (HMR_0973_REVNo3)
   1.5518e-06 prot_O75828 + pmet_HMR_0973_REV -> 5(S)-HETE + NADP+  (cytosol)
   Genes: CBR3

819. (No2) (HMR_0973No2)
   1.1292e-06 prot_P16152 + pmet_HMR_0973 -> 5-oxo-ETE + H+ + NADPH  (cytosol)
   Genes: CBR1

820. (No3) (HMR_0973No3)
   1.1292e-06 prot_O75828 + pmet_HMR_0973 -> 5-oxo-ETE + H+ + NADPH  (cytosol)
   Genes: CBR3

821. (arm) (arm_HMR_0988)
   15(S)-HETE + GSSG + H2O -> pmet_HMR_0988  (cytosol)
   Genes: GPX7 or PRDX6 or GPX8 or GPX4 or GPX2 or GPX6 or GPX3 or GPX5 or GPX1

822. (No1) (HMR_0988No1)
   4.1459e-07 prot_Q96SL4 + pmet_HMR_0988 -> 15(S)-HPETE + 2 GSH  (cytosol)
   Genes: GPX7

823. (arm) (arm_HMR_0991)
   15(S)-HPETE -> pmet_HMR_0991  (cytosol)
   Genes: CYP3A43 or CYP2D6 or CYP3A5 or CYP2C18 or CYP2E1 or CYP2J2 or CYP19A1 or CYP1B1 or CYP2C9 or CYP2C8 or CYP1A1 or CYP1A2 or CYP4B1 or CYP2U1 or CYP3A4 or CYP3A7 or CYP2C19 or CYP2S1 or CYP4F11 or CYP4Z1 or CYP4F12 or CYP4X1 or CYP4F8 or CYP2B6 or CYP2F1 or CYP2A13 or CYP2A7 or CYP2A6

824. (No1) (HMR_0991No1)
   2.1701e-06 prot_Q9HB55 + pmet_HMR_0991 -> 15H-11,12-EETA  (cytosol)
   Genes: CYP3A43

825. (reversible) (arm) (arm_HMR_0991_REV)
   15H-11,12-EETA -> pmet_HMR_0991_REV  (cytosol)
   Genes: CYP3A43 or CYP2D6 or CYP3A5 or CYP2C18 or CYP2E1 or CYP2J2 or CYP19A1 or CYP1B1 or CYP2C9 or CYP2C8 or CYP1A1 or CYP1A2 or CYP4B1 or CYP2U1 or CYP3A4 or CYP3A7 or CYP2C19 or CYP2S1 or CYP4F11 or CYP4Z1 or CYP4F12 or CYP4X1 or CYP4F8 or CYP2B6 or CYP2F1 or CYP2A13 or CYP2A7 or CYP2A6

826. (reversible) (No1) (HMR_0991_REVNo1)
   2.1701e-06 prot_Q9HB55 + pmet_HMR_0991_REV -> 15(S)-HPETE  (cytosol)
   Genes: CYP3A43

827. (No1) (HMR_1015No1)
   15(S)-HPETE + O2 + 2.1204e-05 prot_P09917 -> 5,6-epoxytetraene + H2O2  (cytosol)
   Genes: ALOX5

828. (arm) (arm_HMR_1020)
   5,6-epoxytetraene + H2O -> pmet_HMR_1020  (cytosol)
   Genes: EPHX2 or EPHX1

829. (No1) (HMR_1020No1)
   5.5556e-05 prot_P34913 + pmet_HMR_1020 -> lipoxin B4  (cytosol)
   Genes: EPHX2

830. (reversible) (arm) (arm_HMR_1020_REV)
   lipoxin B4 -> pmet_HMR_1020_REV  (cytosol)
   Genes: EPHX2 or EPHX1

831. (reversible) (No1) (HMR_1020_REVNo1)
   5.5556e-05 prot_P34913 + pmet_HMR_1020_REV -> 5,6-epoxytetraene + H2O  (cytosol)
   Genes: EPHX2

832. (arm) (arm_HMR_1025)
   5,6-epoxytetraene + H2O -> pmet_HMR_1025  (cytosol)
   Genes: EPHX2 or EPHX1

833. (No1) (HMR_1025No1)
   5.5556e-05 prot_P34913 + pmet_HMR_1025 -> lipoxin A4  (cytosol)
   Genes: EPHX2

834. (reversible) (arm) (arm_HMR_1025_REV)
   lipoxin A4 -> pmet_HMR_1025_REV  (cytosol)
   Genes: EPHX2 or EPHX1

835. (reversible) (No1) (HMR_1025_REVNo1)
   5.5556e-05 prot_P34913 + pmet_HMR_1025_REV -> 5,6-epoxytetraene + H2O  (cytosol)
   Genes: EPHX2

836. (reversible) (No2) (HMR_1025_REVNo2)
   5.2411e-06 prot_P07099 + pmet_HMR_1025_REV -> 5,6-epoxytetraene + H2O  (cytosol)
   Genes: EPHX1

837. (No2) (HMR_1025No2)
   5.2411e-06 prot_P07099 + pmet_HMR_1025 -> lipoxin A4  (cytosol)
   Genes: EPHX1

838. (reversible) (No2) (HMR_1020_REVNo2)
   5.2411e-06 prot_P07099 + pmet_HMR_1020_REV -> 5,6-epoxytetraene + H2O  (cytosol)
   Genes: EPHX1

839. (No2) (HMR_1020No2)
   5.2411e-06 prot_P07099 + pmet_HMR_1020 -> lipoxin B4  (cytosol)
   Genes: EPHX1

840. (reversible) (arm) (arm_HMR_0988_REV)
   15(S)-HPETE + 2 GSH -> pmet_HMR_0988_REV  (cytosol)
   Genes: GPX7 or PRDX6 or GPX8 or GPX4 or GPX2 or GPX6 or GPX3 or GPX5 or GPX1

841. (reversible) (No1) (HMR_0988_REVNo1)
   1.3607e-06 prot_Q96SL4 + pmet_HMR_0988_REV -> 15(S)-HETE + GSSG + H2O  (cytosol)
   Genes: GPX7

842. HMR_0989, EC 1.1.1.232
   15(S)-HETE + NADP+ -> 15-oxoETE + H+ + NADPH  (cytosol)

843. HMR_0990, EC 1.1.1.232
   15(S)-HETE + NAD+ -> 15-oxoETE + H+ + NADH  (cytosol)

844. (reversible) (No2) (HMR_0988_REVNo2)
   6.4152e-06 prot_P30041 + pmet_HMR_0988_REV -> 15(S)-HETE + GSSG + H2O  (cytosol)
   Genes: PRDX6

845. (reversible) (No3) (HMR_0988_REVNo3)
   1.3607e-06 prot_Q8TED1 + pmet_HMR_0988_REV -> 15(S)-HETE + GSSG + H2O  (cytosol)
   Genes: GPX8

846. (reversible) (No4) (HMR_0988_REVNo4)
   3.0525e-06 prot_P36969 + pmet_HMR_0988_REV -> 15(S)-HETE + GSSG + H2O  (cytosol)
   Genes: GPX4

847. (reversible) (No5) (HMR_0988_REVNo5)
   1.3607e-06 prot_P18283 + pmet_HMR_0988_REV -> 15(S)-HETE + GSSG + H2O  (cytosol)
   Genes: GPX2

848. (reversible) (No6) (HMR_0988_REVNo6)
   1.3607e-06 prot_P59796 + pmet_HMR_0988_REV -> 15(S)-HETE + GSSG + H2O  (cytosol)
   Genes: GPX6

849. (reversible) (No7) (HMR_0988_REVNo7)
   1.3607e-06 prot_P22352 + pmet_HMR_0988_REV -> 15(S)-HETE + GSSG + H2O  (cytosol)
   Genes: GPX3

850. (reversible) (No8) (HMR_0988_REVNo8)
   1.3607e-06 prot_O75715 + pmet_HMR_0988_REV -> 15(S)-HETE + GSSG + H2O  (cytosol)
   Genes: GPX5

851. (reversible) (No9) (HMR_0988_REVNo9)
   1.3607e-06 prot_P07203 + pmet_HMR_0988_REV -> 15(S)-HETE + GSSG + H2O  (cytosol)
   Genes: GPX1

852. (reversible) (arm) (arm_HMR_0993_REV)
   15(S)-HPETE -> pmet_HMR_0993_REV  (cytosol)
   Genes: CYP3A43 or CYP2D6 or CYP3A5 or CYP2C18 or CYP2E1 or CYP2J2 or CYP19A1 or CYP1B1 or CYP2C9 or CYP2C8 or CYP1A1 or CYP1A2 or CYP4B1 or CYP2U1 or CYP3A4 or CYP3A7 or CYP2C19 or CYP2S1 or CYP4F11 or CYP4Z1 or CYP4F12 or CYP4X1 or CYP4F8 or CYP2B6 or CYP2F1 or CYP2A13 or CYP2A7 or CYP2A6

853. (reversible) (No1) (HMR_0993_REVNo1)
   2.1701e-06 prot_Q9HB55 + pmet_HMR_0993_REV -> 11h-14,15-EETA  (cytosol)
   Genes: CYP3A43

854. (arm) (arm_HMR_0993)
   11h-14,15-EETA -> pmet_HMR_0993  (cytosol)
   Genes: CYP3A43 or CYP2D6 or CYP3A5 or CYP2C18 or CYP2E1 or CYP2J2 or CYP19A1 or CYP1B1 or CYP2C9 or CYP2C8 or CYP1A1 or CYP1A2 or CYP4B1 or CYP2U1 or CYP3A4 or CYP3A7 or CYP2C19 or CYP2S1 or CYP4F11 or CYP4Z1 or CYP4F12 or CYP4X1 or CYP4F8 or CYP2B6 or CYP2F1 or CYP2A13 or CYP2A7 or CYP2A6

855. (No1) (HMR_0993No1)
   2.1701e-06 prot_Q9HB55 + pmet_HMR_0993 -> 15(S)-HPETE  (cytosol)
   Genes: CYP3A43

856. (reversible) (No1) (HMR_1010_REVNo1)
   15(S)-HPETE + 6.0386e-06 prot_P18054 -> 14,15-DiHETE  (cytosol)
   Genes: ALOX12

857. (No1) (HMR_1010No1)
   14,15-DiHETE + 6.0386e-06 prot_P18054 -> 15(S)-HPETE  (cytosol)
   Genes: ALOX12

858. (No1) (HMR_1013No1)
   14,15-DiHETE + 2 H+ + O2 + 2.1204e-05 prot_P09917 -> H2O + lipoxin B4  (cytosol)
   Genes: ALOX5

859. (No2) (HMR_0993No2)
   2.1701e-06 prot_P10635 + pmet_HMR_0993 -> 15(S)-HPETE  (cytosol)
   Genes: CYP2D6

860. (No3) (HMR_0993No3)
   2.1701e-06 prot_P20815 + pmet_HMR_0993 -> 15(S)-HPETE  (cytosol)
   Genes: CYP3A5

861. (No4) (HMR_0993No4)
   2.1701e-06 prot_P33260 + pmet_HMR_0993 -> 15(S)-HPETE  (cytosol)
   Genes: CYP2C18

862. (No5) (HMR_0993No5)
   6.5669e-06 prot_P05181 + pmet_HMR_0993 -> 15(S)-HPETE  (cytosol)
   Genes: CYP2E1

863. (No6) (HMR_0993No6)
   2.1701e-06 prot_P51589 + pmet_HMR_0993 -> 15(S)-HPETE  (cytosol)
   Genes: CYP2J2

864. (No7) (HMR_0993No7)
   2.1701e-06 prot_P11511 + pmet_HMR_0993 -> 15(S)-HPETE  (cytosol)
   Genes: CYP19A1

865. (No8) (HMR_0993No8)
   2.1701e-06 prot_Q16678 + pmet_HMR_0993 -> 15(S)-HPETE  (cytosol)
   Genes: CYP1B1

866. (No9) (HMR_0993No9)
   6.5669e-06 prot_P11712 + pmet_HMR_0993 -> 15(S)-HPETE  (cytosol)
   Genes: CYP2C9

867. (No10) (HMR_0993No10)
   2.1701e-06 prot_P10632 + pmet_HMR_0993 -> 15(S)-HPETE  (cytosol)
   Genes: CYP2C8

868. (No11) (HMR_0993No11)
   2.1701e-06 prot_P04798 + pmet_HMR_0993 -> 15(S)-HPETE  (cytosol)
   Genes: CYP1A1

869. (No12) (HMR_0993No12)
   2.1701e-06 prot_P05177 + pmet_HMR_0993 -> 15(S)-HPETE  (cytosol)
   Genes: CYP1A2

870. (No13) (HMR_0993No13)
   2.1701e-06 prot_P13584 + pmet_HMR_0993 -> 15(S)-HPETE  (cytosol)
   Genes: CYP4B1

871. (No14) (HMR_0993No14)
   2.1701e-06 prot_Q7Z449 + pmet_HMR_0993 -> 15(S)-HPETE  (cytosol)
   Genes: CYP2U1

872. (No15) (HMR_0993No15)
   2.1701e-06 prot_P08684 + pmet_HMR_0993 -> 15(S)-HPETE  (cytosol)
   Genes: CYP3A4

873. (No16) (HMR_0993No16)
   2.1701e-06 prot_P24462 + pmet_HMR_0993 -> 15(S)-HPETE  (cytosol)
   Genes: CYP3A7

874. (No17) (HMR_0993No17)
   6.5669e-06 prot_P33261 + pmet_HMR_0993 -> 15(S)-HPETE  (cytosol)
   Genes: CYP2C19

875. (No18) (HMR_0993No18)
   2.1701e-06 prot_Q96SQ9 + pmet_HMR_0993 -> 15(S)-HPETE  (cytosol)
   Genes: CYP2S1

876. (No19) (HMR_0993No19)
   6.5669e-06 prot_Q9HBI6 + pmet_HMR_0993 -> 15(S)-HPETE  (cytosol)
   Genes: CYP4F11

877. (No20) (HMR_0993No20)
   2.1701e-06 prot_Q86W10 + pmet_HMR_0993 -> 15(S)-HPETE  (cytosol)
   Genes: CYP4Z1

878. (No21) (HMR_0993No21)
   2.1701e-06 prot_Q9HCS2 + pmet_HMR_0993 -> 15(S)-HPETE  (cytosol)
   Genes: CYP4F12

879. (No22) (HMR_0993No22)
   2.1701e-06 prot_Q8N118 + pmet_HMR_0993 -> 15(S)-HPETE  (cytosol)
   Genes: CYP4X1

880. (No23) (HMR_0993No23)
   2.1701e-06 prot_P98187 + pmet_HMR_0993 -> 15(S)-HPETE  (cytosol)
   Genes: CYP4F8

881. (No24) (HMR_0993No24)
   6.5669e-06 prot_P20813 + pmet_HMR_0993 -> 15(S)-HPETE  (cytosol)
   Genes: CYP2B6

882. (No25) (HMR_0993No25)
   2.1701e-06 prot_P24903 + pmet_HMR_0993 -> 15(S)-HPETE  (cytosol)
   Genes: CYP2F1

883. (No26) (HMR_0993No26)
   2.1701e-06 prot_Q16696 + pmet_HMR_0993 -> 15(S)-HPETE  (cytosol)
   Genes: CYP2A13

884. (No27) (HMR_0993No27)
   2.1701e-06 prot_P20853 + pmet_HMR_0993 -> 15(S)-HPETE  (cytosol)
   Genes: CYP2A7

885. (No28) (HMR_0993No28)
   6.5669e-06 prot_P11509 + pmet_HMR_0993 -> 15(S)-HPETE  (cytosol)
   Genes: CYP2A6

886. (reversible) (arm) (arm_HMR_0994_REV)
   11h-14,15-EETA + H2O -> pmet_HMR_0994_REV  (cytosol)
   Genes: CYP3A43 or CYP2D6 or CYP3A5 or CYP2C18 or CYP2E1 or CYP2J2 or CYP19A1 or CYP1B1 or CYP2C9 or CYP2C8 or CYP1A1 or CYP1A2 or CYP4B1 or CYP2U1 or CYP3A4 or CYP3A7 or CYP2C19 or CYP2S1 or CYP4F11 or CYP4Z1 or CYP4F12 or CYP4X1 or CYP4F8 or CYP2B6 or CYP2F1 or CYP2A13 or CYP2A7 or CYP2A6

887. (reversible) (No1) (HMR_0994_REVNo1)
   2.1701e-06 prot_Q9HB55 + pmet_HMR_0994_REV -> 11,14,15-THETA  (cytosol)
   Genes: CYP3A43

888. (arm) (arm_HMR_0994)
   11,14,15-THETA -> pmet_HMR_0994  (cytosol)
   Genes: CYP3A43 or CYP2D6 or CYP3A5 or CYP2C18 or CYP2E1 or CYP2J2 or CYP19A1 or CYP1B1 or CYP2C9 or CYP2C8 or CYP1A1 or CYP1A2 or CYP4B1 or CYP2U1 or CYP3A4 or CYP3A7 or CYP2C19 or CYP2S1 or CYP4F11 or CYP4Z1 or CYP4F12 or CYP4X1 or CYP4F8 or CYP2B6 or CYP2F1 or CYP2A13 or CYP2A7 or CYP2A6

889. (No1) (HMR_0994No1)
   2.1701e-06 prot_Q9HB55 + pmet_HMR_0994 -> 11h-14,15-EETA + H2O  (cytosol)
   Genes: CYP3A43

890. (No2) (HMR_0994No2)
   2.1701e-06 prot_P10635 + pmet_HMR_0994 -> 11h-14,15-EETA + H2O  (cytosol)
   Genes: CYP2D6

891. (No3) (HMR_0994No3)
   2.1701e-06 prot_P20815 + pmet_HMR_0994 -> 11h-14,15-EETA + H2O  (cytosol)
   Genes: CYP3A5

892. (No4) (HMR_0994No4)
   2.1701e-06 prot_P33260 + pmet_HMR_0994 -> 11h-14,15-EETA + H2O  (cytosol)
   Genes: CYP2C18

893. (No5) (HMR_0994No5)
   6.5669e-06 prot_P05181 + pmet_HMR_0994 -> 11h-14,15-EETA + H2O  (cytosol)
   Genes: CYP2E1

894. (No6) (HMR_0994No6)
   2.1701e-06 prot_P51589 + pmet_HMR_0994 -> 11h-14,15-EETA + H2O  (cytosol)
   Genes: CYP2J2

895. (No7) (HMR_0994No7)
   2.1701e-06 prot_P11511 + pmet_HMR_0994 -> 11h-14,15-EETA + H2O  (cytosol)
   Genes: CYP19A1

896. (No8) (HMR_0994No8)
   2.1701e-06 prot_Q16678 + pmet_HMR_0994 -> 11h-14,15-EETA + H2O  (cytosol)
   Genes: CYP1B1

897. (No9) (HMR_0994No9)
   6.5669e-06 prot_P11712 + pmet_HMR_0994 -> 11h-14,15-EETA + H2O  (cytosol)
   Genes: CYP2C9

898. (No10) (HMR_0994No10)
   2.1701e-06 prot_P10632 + pmet_HMR_0994 -> 11h-14,15-EETA + H2O  (cytosol)
   Genes: CYP2C8

899. (No11) (HMR_0994No11)
   2.1701e-06 prot_P04798 + pmet_HMR_0994 -> 11h-14,15-EETA + H2O  (cytosol)
   Genes: CYP1A1

900. (No12) (HMR_0994No12)
   2.1701e-06 prot_P05177 + pmet_HMR_0994 -> 11h-14,15-EETA + H2O  (cytosol)
   Genes: CYP1A2

901. (No13) (HMR_0994No13)
   2.1701e-06 prot_P13584 + pmet_HMR_0994 -> 11h-14,15-EETA + H2O  (cytosol)
   Genes: CYP4B1

902. (No14) (HMR_0994No14)
   2.1701e-06 prot_Q7Z449 + pmet_HMR_0994 -> 11h-14,15-EETA + H2O  (cytosol)
   Genes: CYP2U1

903. (No15) (HMR_0994No15)
   2.1701e-06 prot_P08684 + pmet_HMR_0994 -> 11h-14,15-EETA + H2O  (cytosol)
   Genes: CYP3A4

904. (No16) (HMR_0994No16)
   2.1701e-06 prot_P24462 + pmet_HMR_0994 -> 11h-14,15-EETA + H2O  (cytosol)
   Genes: CYP3A7

905. (No17) (HMR_0994No17)
   6.5669e-06 prot_P33261 + pmet_HMR_0994 -> 11h-14,15-EETA + H2O  (cytosol)
   Genes: CYP2C19

906. (No18) (HMR_0994No18)
   2.1701e-06 prot_Q96SQ9 + pmet_HMR_0994 -> 11h-14,15-EETA + H2O  (cytosol)
   Genes: CYP2S1

907. (No19) (HMR_0994No19)
   6.5669e-06 prot_Q9HBI6 + pmet_HMR_0994 -> 11h-14,15-EETA + H2O  (cytosol)
   Genes: CYP4F11

908. (No20) (HMR_0994No20)
   2.1701e-06 prot_Q86W10 + pmet_HMR_0994 -> 11h-14,15-EETA + H2O  (cytosol)
   Genes: CYP4Z1

909. (No21) (HMR_0994No21)
   2.1701e-06 prot_Q9HCS2 + pmet_HMR_0994 -> 11h-14,15-EETA + H2O  (cytosol)
   Genes: CYP4F12

910. (No22) (HMR_0994No22)
   2.1701e-06 prot_Q8N118 + pmet_HMR_0994 -> 11h-14,15-EETA + H2O  (cytosol)
   Genes: CYP4X1